Organism: Panicum hallii
Source: MapMan bin assignment (PLAZA 5.0)

Genes assigned to this bin (4):
Pahal.8G032400, Pahal.1G327000, Pahal.7G346400, Pahal.7G235500

MapMan bin: Solute transport > carrier-mediated transport > VIT family > iron cation transporter (VTL)
Identifier: 24.2.12.3
Parent bin: Solute transport > carrier-mediated transport > VIT family
